Carbapenem biosynthesis - Lactiplantibacillus pentosus
KEGG pathway lpg00332
Organism: Lactiplantibacillus pentosus (Prokaryotes > Bacteria > Bacilli > Lactiplantibacillus)
Genes are placed on KEGG's reference pathway by orthology. The organism may not use every step.
Class: Metabolism > Biosynthesis of other secondary metabolites

Carbapenems are broad-spectrum beta-lactam antibiotics, which are often considered as the antibiotics of last resort. A naturally occurring carbapenem, thienamycin, was first discovered in Streptomyces cattleya. This diagram shows how a simple carbapenem, carbapenem-3-carboxylate, is synthesized from malonyl-CoA and pyrroline-5-carboxylate. For structurally complex carbapenems, such as thienamycin, olivanic acid, epi-thienamycin and carbapenems of the OA-6129 group, uncertainty remains about the mechanism and timing for the inversion of the C-5 carbapenam bridgehead, the desaturation of the C-2/C-3 bond and the attachment of the C-2 and C-6 side chains.

[Reactions]
- L-Glutamate => L-Glutamyl 5-phosphate. ATP + L-Glutamate <=> ADP + L-Glutamyl 5-phosphate (R00239, EC 2.7.2.11). Catalysed by glutamate 5-kinase: BB562_00070.
- L-Glutamyl 5-phosphate => L-Glutamate 5-semialdehyde. L-Glutamate 5-semialdehyde + Orthophosphate + NADP+ <=> L-Glutamyl 5-phosphate + NADPH + H+ (R03313, EC 1.2.1.41). Catalysed by glutamate-5-semialdehyde dehydrogenase: BB562_00075.

[Compounds on the reference map, across all species]
CoA; L-Glutamate; Malonyl-CoA; L-Cysteine; L-Proline; Pantetheine; Pantetheine 4'-phosphate; L-Glutamate 5-semialdehyde; L-Glutamyl 5-phosphate; (S)-1-Pyrroline-5-carboxylate; Thienamycin; (5R)-Carbapen-2-em-3-carboxylate; Epithienamycin E; (2S,5S)-trans-Carboxymethylproline; (3S,5S)-Carbapenam-3-carboxylic acid; 8-Dehydroxythienamycin; Northienamycin; OA-6129 B1; OA-6129 B2; N-Acetylthienamycin; Epithienamycin F; OA-6129 A; OA-6129 C; MM 4550; Deacetylepithienamycin F; C20817; C20818; C20819; 2,3-Dihydrothienamycin; C20821; C20822; C20823

[Related pathways]
- Arginine and proline metabolism
